Aminoacyl-tRNA biosynthesis - Corynebacterium pseudopelargi
KEGG pathway cpso00970
Organism: Corynebacterium pseudopelargi (Prokaryotes > Bacteria > Actinomycetota > Corynebacterium)
Derived from the reference map by orthology, which does not show that the pathway is active here.
Class: Genetic Information Processing > Translation

Reactions:
  L-Tyrosine => L-Tyrosyl-tRNA(Tyr). ATP + L-Tyrosine + tRNA(Tyr) <=> AMP + Diphosphate + L-Tyrosyl-tRNA(Tyr) (R02918, EC 6.1.1.1). Catalysed by tyrosyl-tRNA synthetase: tyrS (CPPEL_06225).
  L-Alanine => L-Alanyl-tRNA. ATP + L-Alanine + tRNA(Ala) <=> AMP + Diphosphate + L-Alanyl-tRNA (R03038, EC 6.1.1.7). Catalysed by alanyl-tRNA synthetase: alaS (CPPEL_05265).
  L-Arginine => L-Arginyl-tRNA(Arg). ATP + L-Arginine + tRNA(Arg) <=> AMP + Diphosphate + L-Arginyl-tRNA(Arg) (R03646, EC 6.1.1.19). Catalysed by arginyl-tRNA synthetase: argS (CPPEL_06950).
  L-Asparaginyl-tRNA(Asn) => L-Aspartyl-tRNA(Asn). L-Asparaginyl-tRNA(Asn) + L-Glutamate + Orthophosphate + ADP <=> L-Aspartyl-tRNA(Asn) + L-Glutamine + ATP + H2O (R04212, EC 6.3.5.6). Catalysed by aspartyl-tRNA(Asn)/glutamyl-tRNA(Gln) amidotransferase subunit A: gatA (CPPEL_06665); aspartyl-tRNA(Asn)/glutamyl-tRNA(Gln) amidotransferase subunit B: gatB (CPPEL_06625); aspartyl-tRNA(Asn)/glutamyl-tRNA(Gln) amidotransferase subunit C: gatC (CPPEL_06670).
  L-Cysteine => L-Cysteinyl-tRNA(Cys). ATP + L-Cysteine + tRNA(Cys) <=> AMP + Diphosphate + L-Cysteinyl-tRNA(Cys) (R03650, EC 6.1.1.16). Catalysed by cysteinyl-tRNA synthetase: cysS (CPPEL_01685).
  Glutaminyl-tRNA => L-Glutamyl-tRNA(Gln). Glutaminyl-tRNA + L-Glutamate + Orthophosphate + ADP <=> L-Glutamyl-tRNA(Gln) + L-Glutamine + ATP + H2O (R03905, EC 6.3.5.7). Catalysed by aspartyl-tRNA(Asn)/glutamyl-tRNA(Gln) amidotransferase subunit A: gatA; aspartyl-tRNA(Asn)/glutamyl-tRNA(Gln) amidotransferase subunit B: gatB; aspartyl-tRNA(Asn)/glutamyl-tRNA(Gln) amidotransferase subunit C: gatC.
  Glycine => Glycyl-tRNA(Gly). ATP + Glycine + tRNA(Gly) <=> AMP + Diphosphate + Glycyl-tRNA(Gly) (R03654, EC 6.1.1.14). Catalysed by glycyl-tRNA synthetase: glyQS (CPPEL_03390).
  L-Histidine => L-Histidyl-tRNA(His). ATP + L-Histidine + tRNA(His) <=> AMP + Diphosphate + L-Histidyl-tRNA(His) (R03655, EC 6.1.1.21). Catalysed by histidyl-tRNA synthetase: hisS (CPPEL_05230).
  L-Isoleucine => L-Isoleucyl-tRNA(Ile). ATP + L-Isoleucine + tRNA(Ile) <=> AMP + Diphosphate + L-Isoleucyl-tRNA(Ile) (R03656, EC 6.1.1.5). Catalysed by isoleucyl-tRNA synthetase: ileS (CPPEL_04040).
  L-Leucine => L-Leucyl-tRNA. ATP + L-Leucine + tRNA(Leu) <=> AMP + Diphosphate + L-Leucyl-tRNA (R03657, EC 6.1.1.4). Catalysed by leucyl-tRNA synthetase: leuS (CPPEL_10930).
  L-Lysine => L-Lysyl-tRNA. ATP + L-Lysine + tRNA(Lys) <=> AMP + Diphosphate + L-Lysyl-tRNA (R03658, EC 6.1.1.6). Catalysed by lysyl-tRNA synthetase, class II: lysS (CPPEL_01550), lysX (CPPEL_08720).
  L-Methionine => L-Methionyl-tRNA. ATP + L-Methionine + tRNA(Met) <=> AMP + Diphosphate + L-Methionyl-tRNA (R03659, EC 6.1.1.10). Catalysed by methionyl-tRNA synthetase: metG (CPPEL_07745).
  L-Methionyl-tRNA + 10-Formyltetrahydrofolate <=> Tetrahydrofolate + N-Formylmethionyl-tRNA (R03940, EC 2.1.2.9). Catalysed by methionyl-tRNA formyltransferase: fmt (CPPEL_05395).
  L-Phenylalanine => L-Phenylalanyl-tRNA(Phe). ATP + L-Phenylalanine + tRNA(Phe) <=> AMP + Diphosphate + L-Phenylalanyl-tRNA(Phe) (R03660, EC 6.1.1.20). Catalysed by phenylalanyl-tRNA synthetase alpha chain: pheS (CPPEL_06280); phenylalanyl-tRNA synthetase beta chain: pheT (CPPEL_06275).
  L-Proline => L-Prolyl-tRNA(Pro). ATP + L-Proline + tRNA(Pro) <=> AMP + Diphosphate + L-Prolyl-tRNA(Pro) (R03661, EC 6.1.1.15). Catalysed by prolyl-tRNA synthetase: proS (CPPEL_04555).
  L-Serine => L-Seryl-tRNA(Ser). ATP + L-Serine + tRNA(Ser) <=> AMP + Diphosphate + L-Seryl-tRNA(Ser) (R03662, EC 6.1.1.11). Catalysed by seryl-tRNA synthetase: serS (CPPEL_00800).
  L-Threonine => L-Threonyl-tRNA(Thr). ATP + L-Threonine + tRNA(Thr) <=> AMP + Diphosphate + L-Threonyl-tRNA(Thr) (R03663, EC 6.1.1.3). Catalysed by threonyl-tRNA synthetase: thrS (CPPEL_05115).
  L-Tryptophan => L-Tryptophanyl-tRNA(Trp). ATP + L-Tryptophan + tRNA(Trp) <=> AMP + Diphosphate + L-Tryptophanyl-tRNA(Trp) (R03664, EC 6.1.1.2). Catalysed by tryptophanyl-tRNA synthetase: trpS (CPPEL_08855).
  L-Valine => L-Valyl-tRNA(Val). ATP + L-Valine + tRNA(Val) <=> AMP + Diphosphate + L-Valyl-tRNA(Val) (R03665, EC 6.1.1.9). Catalysed by valyl-tRNA synthetase: valS (CPPEL_02675).
  L-Aspartate => L-Aspartyl-tRNA(Asp). tRNA(Asp) + L-Aspartate + ATP <=> L-Aspartyl-tRNA(Asp) + Diphosphate + AMP (R05577, EC 6.1.1.12). Catalysed by aspartyl-tRNA synthetase: aspS (CPPEL_05250).
  L-Glutamate => L-Glutamyl-tRNA(Glu). tRNA(Glu) + L-Glutamate + ATP <=> L-Glutamyl-tRNA(Glu) + Diphosphate + AMP (R05578, EC 6.1.1.17). Catalysed by glutamyl-tRNA synthetase: gltX1 (CPPEL_06505), gltX2 (CPPEL_10665).
  L-Serine => L-Seryl-tRNA(Sec). ATP + L-Serine + tRNA(Sec) <=> AMP + Diphosphate + L-Seryl-tRNA(Sec) (R08218, EC 6.1.1.11). Catalysed by seryl-tRNA synthetase: serS.

Other genes on the map:
  CPPEL_00070: tRNA-Ile [K14227]
  CPPEL_00075: tRNA-Ala [K14218]
  CPPEL_00170: tRNA-Ser [K14228]
  CPPEL_01055: tRNA-Gly [K14225]
  CPPEL_01745: tRNA-Thr [K14234]
  CPPEL_02100: tRNA-Lys [K14229]
  CPPEL_02125: tRNA-Glu [K14224]
  CPPEL_02130: tRNA-Asp [K14221]
  CPPEL_02140: tRNA-Asp [K14221]
  CPPEL_02145: tRNA-Phe [K14231]
  CPPEL_02230: tRNA-Ala [K14218]
  CPPEL_02415: tRNA-Leu [K14228]
  CPPEL_02525: tRNA-Lys [K14229]
  CPPEL_02535: tRNA-His [K14226]
  CPPEL_02565: tRNA-Arg [K14219]
  CPPEL_02630: tRNA-Gly [K14225]
  CPPEL_02635: tRNA-Pro [K14232]
  CPPEL_03520: tRNA-Met [K14230]
  CPPEL_03525: tRNA-Asn [K14220]
  CPPEL_03585: tRNA-Val [K14237]
  CPPEL_05065: tRNA-Gly [K14225]
  CPPEL_05070: tRNA-Val [K14237]
  CPPEL_05075: tRNA-Cys [K14222]
  CPPEL_05080: tRNA-Gly [K14225]
  CPPEL_05085: tRNA-Val [K14237]
  CPPEL_05090: tRNA-Gly [K14225]
  CPPEL_05095: tRNA-Val [K14237]
  CPPEL_05675: tRNA-Leu [K14228]
  CPPEL_06015: tRNA-Pro [K14232]
  CPPEL_06385: tRNA-Leu [K14228]
  CPPEL_06485: tRNA-Glu [K14224]
  CPPEL_06495: tRNA-Glu [K14224]
  CPPEL_06500: tRNA-Gln [K14223]
  CPPEL_06975: tRNA-Arg [K14219]
  CPPEL_07525: tRNA-Leu [K14228]
  CPPEL_07580: tRNA-Gln [K14223]
  CPPEL_08010: tRNA-Arg [K14219]
  CPPEL_08420: tRNA-Met [K14230]
  CPPEL_09930: tRNA-Trp [K14235]
  CPPEL_09935: tRNA-Met [K14230]
  CPPEL_09940: tRNA-Thr [K14234]
  CPPEL_09945: tRNA-Tyr [K14236]
  CPPEL_10295: tRNA-Thr [K14234]
  CPPEL_10460: tRNA-Pro [K14232]
  CPPEL_10635: tRNA-Ser [K14233]
  CPPEL_10720: tRNA-Ser [K14233]
  CPPEL_10760: tRNA-Arg [K14219]
  CPPEL_10765: tRNA-Arg [K14219]
  CPPEL_10770: tRNA-Ser [K14233]
  CPPEL_10800: tRNA-Ser [K14233]

Compounds on the reference map, across all species:
L-Glutamate; Glycine; L-Alanine; L-Lysine; L-Aspartate; L-Arginine; L-Glutamine; L-Serine; L-Methionine; L-Tryptophan; L-Phenylalanine; L-Tyrosine; L-Cysteine; Tetrahydrofolate; L-Leucine; L-Histidine; L-Proline; L-Asparagine; L-Valine; L-Threonine; 10-Formyltetrahydrofolate; L-Isoleucine; L-Alanyl-tRNA; O-Phospho-L-serine; L-Lysyl-tRNA; L-Leucyl-tRNA; L-Arginyl-tRNA(Arg); Glutaminyl-tRNA; Glycyl-tRNA(Gly); L-Methionyl-tRNA; L-Seryl-tRNA(Ser); L-Valyl-tRNA(Val); L-Prolyl-tRNA(Pro); L-Tyrosyl-tRNA(Tyr); L-Aspartyl-tRNA(Asp); L-Glutamyl-tRNA(Glu); L-Histidyl-tRNA(His); L-Threonyl-tRNA(Thr); L-Cysteinyl-tRNA(Cys); L-Isoleucyl-tRNA(Ile); N-Formylmethionyl-tRNA; L-Asparaginyl-tRNA(Asn); L-Phenylalanyl-tRNA(Phe); L-Tryptophanyl-tRNA(Trp); L-Glutamyl-tRNA(Gln); L-Aspartyl-tRNA(Asn); L-Seryl-tRNA(Sec); L-Selenocysteinyl-tRNA(Sec); L-Pyrrolysine; O-Phosphoseryl-tRNA(Sec); O-Phosphoseryl-tRNA(Cys); L-Pyrrolysyl-tRNA(Pyl)

Related pathways:
  Alanine, aspartate and glutamate metabolism; Glycine, serine and threonine metabolism; Cysteine and methionine metabolism; Valine, leucine and isoleucine biosynthesis; Lysine biosynthesis; Arginine and proline metabolism; Histidine metabolism; Tryptophan metabolism; Phenylalanine, tyrosine and tryptophan biosynthesis
